A KEGG organism pathway
Organism: Amycolatopsis orientalis (Prokaryotes > Bacteria > Actinomycetota > Amycolatopsis)
Projected from a reference pathway through KEGG orthologs, so not all of it need apply to this organism.

Reactions:
* L-4-Hydroxyphenylglycine + L-Arginine + L-Serine => Nocardicin G. 5 ATP + 3 L-4-Hydroxyphenylglycine + L-Arginine + L-Serine + H2O <=> 5 AMP + 5 Diphosphate + Nocardicin G + L-4-Hydroxyphenylglycyl-L-arginine (R10880). Catalysed by MbtH protein: SD37_33715, SD37_16720, SD37_17115, SD37_18875.
* L-Aspartate => 4-Phospho-L-aspartate. ATP + L-Aspartate <=> ADP + 4-Phospho-L-aspartate (R00480, EC 2.7.2.4). Catalysed by aspartate kinase: SD37_02315, SD37_16925.
* Sulfate => Adenylyl sulfate. ATP + Sulfate <=> Diphosphate + Adenylyl sulfate (R00529, EC 2.7.7.4). Catalysed by bifunctional enzyme CysN/CysC: SD37_15160; sulfate adenylyltransferase subunit 1: SD37_30965, SD37_16860; sulfate adenylyltransferase subunit 2: SD37_30960, SD37_15165, SD37_16855.
* Pyruvate + L-Aspartate 4-semialdehyde => (2S,4S)-4-Hydroxy-2,3,4,5-tetrahydrodipicolinate. L-Aspartate 4-semialdehyde + Pyruvate <=> (2S,4S)-4-Hydroxy-2,3,4,5-tetrahydrodipicolinate + H2O (R10147, EC 4.3.3.7). Catalysed by 4-hydroxy-tetrahydrodipicolinate synthase: SD37_20430, SD37_01985, SD37_09815, SD37_12230.
* (2S,4S)-4-Hydroxy-2,3,4,5-tetrahydrodipicolinate => 2,3,4,5-Tetrahydrodipicolinate. 2,3,4,5-Tetrahydrodipicolinate + NAD+ + H2O <=> (2S,4S)-4-Hydroxy-2,3,4,5-tetrahydrodipicolinate + NADH + H+ (R04198, EC 1.17.1.8). Catalysed by 4-hydroxy-tetrahydrodipicolinate reductase: SD37_12180.
* (2S,4S)-4-Hydroxy-2,3,4,5-tetrahydrodipicolinate => 2,3,4,5-Tetrahydrodipicolinate. 2,3,4,5-Tetrahydrodipicolinate + NADP+ + H2O <=> (2S,4S)-4-Hydroxy-2,3,4,5-tetrahydrodipicolinate + NADPH + H+ (R04199, EC 1.17.1.8). Catalysed by 4-hydroxy-tetrahydrodipicolinate reductase: SD37_12180.
* L-Tyrosine + 4-Hydroxyphenylglyoxylate => L-4-Hydroxyphenylglycine + 3-(4-Hydroxyphenyl)pyruvate. 4-Hydroxyphenylglyoxylate + L-Tyrosine <=> L-4-Hydroxyphenylglycine + 3-(4-Hydroxyphenyl)pyruvate (R06626, EC 2.6.1.103). Catalysed by (S)-3,5-dihydroxyphenylglycine transaminase: SD37_16615, SD37_33665.
* 3-(4-Hydroxyphenyl)pyruvate => (S)-4-Hydroxymandelate. 3-(4-Hydroxyphenyl)pyruvate + Oxygen <=> (S)-4-Hydroxymandelate + CO2 (R06632, EC 1.13.11.46). Catalysed by 4-hydroxymandelate synthase: SD37_33645, SD37_16610.
* (S)-4-Hydroxymandelate => 4-Hydroxyphenylglyoxylate. (S)-4-Hydroxymandelate + Oxygen <=> 4-Hydroxyphenylglyoxylate + Hydrogen peroxide (R06633, EC 1.1.3.46). Catalysed by 4-hydroxymandelate oxidase: SD37_33640, SD37_16615.

Other genes on the map:
* SD37_02320: aspartate-semialdehyde dehydrogenase [K00133; EC 1.2.1.11]

Compounds on the reference map, across all species:
S-Adenosyl-L-methionine; Pyruvate; L-Aspartate; Sulfate; L-Arginine; L-Serine; L-Tyrosine; L-Threonine; Adenylyl sulfate; L-Aspartate 4-semialdehyde; Isonocardicin A; 3-(4-Hydroxyphenyl)pyruvate; Nocardicin E; Nocardicin A; 4-Phospho-L-aspartate; (S)-4-Hydroxymandelate; 4-Hydroxyphenylglyoxylate; 2,3,4,5-Tetrahydrodipicolinate; N-Acetyl-L-2-amino-6-oxopimelate; L-4-Hydroxyphenylglycine; SQ 26180; Nocardicin C; Isonocardicin C; Nocardicin G; (2S,4S)-4-Hydroxy-2,3,4,5-tetrahydrodipicolinate; C20911; C20912; C20913; C20914; C20915; C20916; Tabtoxin; Tabtoxinine-beta-lactam; Isotabtoxin; Tabtoxinine-delta-lactam; N1-Acetyl-tabtoxinine-beta-lactam; Sulfazecin; MM 42842; 3alpha-Hydroxy-3-aminoacylmonobactamic acid

Name of this pathway: Monobactam biosynthesis - Amycolatopsis orientalis
KEGG pathway aori00261
Class: Metabolism > Biosynthesis of other secondary metabolites

Monobactams are beta-lactam antibiotics containing a monocyclic beta-lactam nucleus, which is structurally different from penicillin and cephalosporin core structures with another fused ring. This diagram shows biosynthesis of nocardicin A, a naturally occurring monobactam, via the pentapeptide formed by condensation of L-4-hydroxyphenylglycine (L-pHPG), L-arginine and L-serine. Other naturally occurring monobactams are also shown but the biosynthetic pathway is not yet fully characterized. Sulfazecin and other 3-aminomonobactamic acid derivatives are derived from serine or threonine, and tabtoxinine-beta-lactam is a phytotoxin. Aztreonam, a synthetic monobactam originally isolated as SQ 26,180 from Chromobacterium violaceum, is the first clinically used monobactam.

Related pathways:
* Alanine, aspartate and glutamate metabolism; Glycine, serine and threonine metabolism; Lysine biosynthesis; Phenylalanine, tyrosine and tryptophan biosynthesis
